A KEGG organism pathway
Organism: Hoylesella enoeca (Prokaryotes > Bacteria > Bacteroidota > Hoylesella)
Genes are placed on KEGG's reference pathway by orthology. The organism may not use every step.

## Reaction sequence 1
(1) Pantothenate => D-4'-Phosphopantothenate. ATP + Pantothenate <=> ADP + D-4'-Phosphopantothenate (R03018, EC 2.7.1.33). Catalysed by type II pantothenate kinase: AS203_01615.
(2) D-4'-Phosphopantothenate => (R)-4'-Phosphopantothenoyl-L-cysteine. CTP + D-4'-Phosphopantothenate + L-Cysteine <=> CMP + Diphosphate + (R)-4'-Phosphopantothenoyl-L-cysteine (R04231, EC 6.3.2.5). Catalysed by phosphopantothenoylcysteine decarboxylase / phosphopantothenate---cysteine ligase: AS203_05650.
(3) (R)-4'-Phosphopantothenoyl-L-cysteine => Pantetheine 4'-phosphate. (R)-4'-Phosphopantothenoyl-L-cysteine <=> Pantetheine 4'-phosphate + CO2 (R03269, EC 4.1.1.36). Catalysed by phosphopantothenoylcysteine decarboxylase / phosphopantothenate---cysteine ligase: AS203_05650.
(4) Pantetheine 4'-phosphate <=> Dephospho-CoA. ATP + Pantetheine 4'-phosphate <=> Diphosphate + Dephospho-CoA (R03035, EC 2.7.7.3). Catalysed by pantetheine-phosphate adenylyltransferase: AS203_12010.
(5) Dephospho-CoA => CoA. ATP + Dephospho-CoA <=> ADP + CoA (R00130, EC 2.7.1.24). Catalysed by dephospho-CoA kinase: AS203_03260.

## Reaction sequence 2 (genes listed for only part of it)
(1) L-Valine <=> 3-Methyl-2-oxobutanoic acid. L-Valine + 2-Oxoglutarate <=> 3-Methyl-2-oxobutanoic acid + L-Glutamate (R01214, EC 2.6.1.42). Catalysed by branched-chain amino acid aminotransferase: AS203_03940.
(2) 3-Methyl-2-oxobutanoic acid => 2-Dehydropantoate. 5,10-Methylenetetrahydrofolate + 3-Methyl-2-oxobutanoic acid + H2O <=> Tetrahydrofolate + 2-Dehydropantoate (R01226, EC 2.1.2.11). Catalysed by 3-methyl-2-oxobutanoate hydroxymethyltransferase: AS203_06715.
(3) 2-Dehydropantoate <=> (R)-Pantoate. Reaction R02472. No gene is listed for this step.
(4) New starting compound: L-Aspartate => beta-Alanine. L-Aspartate <=> beta-Alanine + CO2 (R00489, EC 4.1.1.11). Catalysed by aspartate 1-decarboxylase: AS203_05170.
(5) (R)-Pantoate + beta-Alanine => Pantothenate. ATP + (R)-Pantoate + beta-Alanine <=> AMP + Diphosphate + Pantothenate (R02473, EC 6.3.2.1). Catalysed by pantoate--beta-alanine ligase: AS203_05165.

## Further reactions
  Pantetheine => Pantetheine 4'-phosphate. ATP + Pantetheine <=> ADP + Pantetheine 4'-phosphate (R02971, EC 2.7.1.33). Catalysed by type II pantothenate kinase: AS203_01615.
  N-((R)-Pantothenoyl)-L-cysteine => (R)-4'-Phosphopantothenoyl-L-cysteine. ATP + N-((R)-Pantothenoyl)-L-cysteine <=> ADP + (R)-4'-Phosphopantothenoyl-L-cysteine (R04391, EC 2.7.1.33). Catalysed by type II pantothenate kinase: AS203_01615.

The pathway described above: Pantothenate and CoA biosynthesis - Hoylesella enoeca
KEGG pathway peo00770
Class: Metabolism > Metabolism of cofactors and vitamins

## Modules complete in this genome
  Coenzyme A biosynthesis, pantothenate => CoA (M00120)
